Phospholipid biosynthesis in Nibricoccus aquaticus HZ-65

Genome GCF_002310495.1 (Verrucomicrobiota); 6 of 8 orthologous groups present.

- PlsC, 1-acyl-sn-glycerol-3-phosphate acyltransferase (COG0204; EC 2.3.1.51): CMV30_RS03175 (WP_245844384.1, 219 aa), CMV30_RS10745 (WP_175414829.1, 251 aa), CMV30_RS15840 (WP_096056931.1, 739 aa), CMV30_RS16090 (WP_096056973.1, 203 aa)
  a 1-acyl-sn-glycero-3-phosphate + an acyl-CoA = a 1,2-diacyl-sn-glycero-3-phosphate + CoA
- Cls, Phosphatidylserine/phosphatidylglycerophosphate/cardiolipin synthase (COG1502; EC 2.7.8.8): CMV30_RS05550 (WP_175414738.1, 422 aa), CMV30_RS17525 (WP_245844303.1, 489 aa)
  a CDP-1,2-diacyl-sn-glycerol + L-serine = a 1,2-diacyl-sn-glycero-3-phospho-L-serine + CMP + H(+)
- Psd, Phosphatidylserine decarboxylase (COG0688; EC 4.1.1.65): CMV30_RS13980 (WP_096056615.1, 307 aa)
  a 1,2-diacyl-sn-glycero-3-phospho-L-serine + H(+) = a 1,2-diacyl-sn-glycero-3-phosphoethanolamine + CO2
- PgsA, Phosphatidylglycerophosphate synthase (COG0558; EC 2.7.8.5): CMV30_RS03090 (WP_096054661.1, 201 aa), CMV30_RS16850 (WP_096057107.1, 203 aa), CMV30_RS19585 (WP_138223337.1, 219 aa)
  a CDP-1,2-diacyl-sn-glycerol + sn-glycerol 3-phosphate = a 1,2-diacyl-sn-glycero-3-phospho-(1'-sn-glycero-3'-phosphate) + CMP + H(+)
- PgpA, Phosphatidylglycerophosphatase A (COG1267; EC 3.1.3.27): CMV30_RS03095 (WP_096054662.1, 176 aa)
  a 1,2-diacyl-sn-glycero-3-phospho-(1'-sn-glycero-3'-phosphate) + H2O = a 1,2-diacyl-sn-glycero-3-phospho-(1'-sn-glycerol) + phosphate
- PgpB, Membrane-associated phospholipid phosphatase (COG0671; EC 3.1.3.27): CMV30_RS01965 (WP_096057568.1, 244 aa)
  a 1,2-diacyl-sn-glycero-3-phospho-(1'-sn-glycero-3'-phosphate) + H2O = a 1,2-diacyl-sn-glycero-3-phospho-(1'-sn-glycerol) + phosphate
Not found in this genome: PlsB (COG2937), CdsA (COG0575)
